Spermidine biosynthesis in Candidatus Methylomirabilis lanthanidiphila

Class: Amine and polyamine biosynthesis. Proteins placed by automatic annotation (unreviewed entries).

Sub-pathway: spermidine from putrescine
Step 1 of 1: spermidine synthase (EC 2.5.1.16); thermospermine synthase (EC 2.5.1.79). Genes: speE (MELA_01981, A0A564ZKE8)
  S-adenosyl 3-(methylsulfanyl)propylamine + putrescine = S-methyl-5'-thioadenosine + spermidine + H(+) [RHEA:12721]
  S-adenosyl 3-(methylsulfanyl)propylamine + spermidine = thermospermine + S-methyl-5'-thioadenosine + H(+) [RHEA:30515]
